Organism: Tetrapisispora phaffii CBS 4417. Proteins placed by automatic annotation (unreviewed entries).

Sub-pathway: L-ornithine and urea from L-arginine
Step 1 of 1: arginase (EC 3.5.3.1). Genes: TPHA0I01570 (TPHA_0I01570, G8BXN5)
  L-arginine + H2O = urea + L-ornithine [RHEA:20569]

Pathway: urea cycle (nitrogen metabolism) in Tetrapisispora phaffii CBS 4417.
